MapMan bin: Chromatin organisation > post-translational histone modification > histone deacetylation > HD1 histone deacetylase family
Species: Panicum hallii
Database: MapMan bin assignment (PLAZA 5.0)
Identifier: 12.3.2.1
Parent bin: Chromatin organisation > post-translational histone modification > histone deacetylation
Child terms with annotated genes: Chromatin organisation > post-translational histone modification > histone deacetylation > HD1 histone deacetylase family > class-I histone deacetylase activities (14); Chromatin organisation > post-translational histone modification > histone deacetylation > HD1 histone deacetylase family > class-II histone deacetylase (4); Chromatin organisation > post-translational histone modification > histone deacetylation > HD1 histone deacetylase family > class-III histone deacetylase (2)

Chromatin organisation > post-translational histone modification > histone deacetylation > HD1 histone deacetylase family > class-I histone deacetylase activities (14):
Pahal.1G017200, Pahal.1G086400, Pahal.3G103200, Pahal.3G150100, Pahal.3G261300, Pahal.4G100100, Pahal.4G295800, Pahal.5G266300, Pahal.5G444600, Pahal.6G147600, Pahal.7G064200, Pahal.7G109500, Pahal.7G138200, Pahal.9G304900

Chromatin organisation > post-translational histone modification > histone deacetylation > HD1 histone deacetylase family > class-II histone deacetylase (4):
Pahal.2G034700, Pahal.2G439200, Pahal.3G050300, Pahal.3G261300

Chromatin organisation > post-translational histone modification > histone deacetylation > HD1 histone deacetylase family > class-III histone deacetylase (2):
- Pahal.1G090100
- Pahal.4G105200
